Desulfosporosinus acidiphilus SJ4
=================================

Carbohydrate-active enzymes of this genome, by CAZy family (locus or protein name [GenBank protein]).
Taxonomy ID: 646529
Lineage: cellular organisms; Bacteria; Bacillati; Bacillota; Clostridia; Eubacteriales; Desulfitobacteriaceae; Desulfosporosinus; Desulfosporosinus acidiphilus
Glycoside Hydrolases (GH) in 17 proteins; GlycosylTransferases (GT) in 62 proteins; Carbohydrate Esterases (CE) in 4 proteins; Carbohydrate-Binding Modules (CBM) in 10 proteins

GH8 (1): Desaci_2493 [AFM41439.1]
GH18 (6): Desaci_0043 [AFM39158.1]; Desaci_1108 [AFM40146.1]; Desaci_1763 [AFM40751.1]; Desaci_3176 [AFM42080.1]; Desaci_4428 [AFM43271.1]; Desaci_2880 [AFM41792.1]
GH23 (2): Desaci_3283 [AFM42179.1]; Desaci_3797 [AFM42678.1]
GH126 (1): Desaci_1555 [AFM40559.1]
GT2 (20): Desaci_0628 [AFM39690.1]; Desaci_0599 [AFM39661.1]; Desaci_0047 [AFM39162.1]; Desaci_0125 [AFM39214.1]; Desaci_0598 [AFM39660.1]; Desaci_0620 [AFM39682.1]; Desaci_1558 [AFM40562.1]; Desaci_1789 [AFM40776.1]; Desaci_2494 [AFM41440.1]; Desaci_2858 [AFM41772.1]; Desaci_3401 [AFM42294.1]; Desaci_4163 [AFM43025.1]; Desaci_4278 [AFM43129.1]; Desaci_4410 [AFM43254.1]; Desaci_4431 [AFM43274.1]; Desaci_0615 [AFM39677.1]; Desaci_3852 [AFM42733.1]; Desaci_4080 [AFM42943.1]; Desaci_4165 [AFM43027.1]; Desaci_4282 [AFM43133.1]
GT2+GTnc+GT2 (1): Desaci_0597 [AFM39659.1]
GT4 (18): Desaci_4437 [AFM43280.1]; Desaci_0623 [AFM39685.1]; Desaci_0602 [AFM39664.1]; Desaci_0625 [AFM39687.1]; Desaci_3777 [AFM42658.1]; Desaci_4277 [AFM43128.1]; Desaci_4280 [AFM43131.1]; Desaci_4283 [AFM43134.1]; Desaci_4414 [AFM43257.1]; Desaci_4415 [AFM43258.1]; Desaci_4443 [AFM43286.1]; Desaci_4444 [AFM43287.1]; Desaci_4616 [AFM43451.1]; Desaci_0610 [AFM39672.1]; Desaci_2802 [AFM41727.1]; Desaci_4405 [AFM43249.1]; Desaci_4413 [AFM43256.1]; Desaci_4416 [AFM43259.1]
GT5 (2): Desaci_0649 [AFM39711.1]; Desaci_0988 [AFM40033.1]
GT26 (1): Desaci_4617 [AFM43452.1]
GT28 (4): Desaci_2799 [AFM41724.1]; Desaci_3757 [AFM42638.1]; Desaci_4338 [AFM43188.1]; Desaci_4660 [AFM43495.1]
GT35 (2): Desaci_0648 [AFM39710.1]; Desaci_0985 (fragment) [AFM40030.1]
GT51 (3): Desaci_2767 [AFM41692.1]; Desaci_4160 [AFM43022.1]; Desaci_0161 [AFM39242.1]
GT84+GH189+GH94 (1): Desaci_3018 [AFM41927.1]
GT119 (5): Desaci_3758 [AFM42639.1]; Desaci_1822 [AFM40809.1]; Desaci_4300 [AFM43151.1]; Desaci_3680 [AFM42561.1]; Desaci_1535 [AFM40544.1]
GT121 (2): Desaci_4439 [AFM43282.1]; Desaci_3235 [AFM42136.1]
GTnc (2): Desaci_0607 [AFM39669.1]; Desaci_3841 [AFM42722.1]
CE4 (3): Desaci_3537 [AFM42418.1]; Desaci_2633 [AFM41566.1]; Desaci_3107 [AFM42014.1]
CE9 (1): Desaci_3617 [AFM42498.1]
CBM5+CBM5+CBM5+CBM5 (1): Desaci_3434 [AFM42323.1]
CBM34+GH13+GH77 (1): Desaci_0650 [AFM39712.1]
CBM48+GH13 (2): Desaci_0647 [AFM39709.1]; Desaci_0984 [AFM40029.1]
CBM50 (4): Desaci_2751 [AFM41679.1]; Desaci_3768 [AFM42649.1]; Desaci_1489 [AFM40503.1]; Desaci_1714 [AFM40703.1]
CBM50+CBM50+CBM50+GH18 (1): Desaci_0817 [AFM39874.1]
CBM54 (1): Desaci_4294 [AFM43145.1]